A KEGG organism pathway
Organism: Pseudoalteromonas agarivorans (Prokaryotes > Bacteria > other Gammaproteobacteria > Pseudoalteromonas)
Projected from a reference pathway through KEGG orthologs, so not all of it need apply to this organism.

Genes
* folA (PAGA_a3397): dihydrofolate reductase [K00287; EC 1.5.1.3]
* metH (PAGA_a2831): 5-methyltetrahydrofolate--homocysteine methyltransferase [K00548; EC 2.1.1.13]
* PAGA_a2833: hypothetical protein [K00548; EC 2.1.1.13]
* PAGA_a0962: hypothetical protein [K00560; EC 2.1.1.45]
* thyA (PAGA_a0967): thymidylate synthase [K00560; EC 2.1.1.45]
* glyA (PAGA_a3006): glycine hydroxymethyltransferase [K00600; EC 2.1.2.1]
* PAGA_a0854: 5-formyltetrahydrofolate cyclo-ligase [K01934; EC 6.3.3.2]

This pathway is Folate transport and metabolism - Pseudoalteromonas agarivorans.
KEGG pathway paga04981
Class: Organismal Systems > Digestive system
